Glycolysis / Gluconeogenesis in Yersinia pestis CO92
Subsystem of EMBL GEMs Yersinia pestis CO92, a genome-scale metabolic model of Yersinia pestis CO92. It holds 21 reactions and 31 genes.
The model file names no subsystems; reactions are grouped by the subsystem or pathway that their identifiers have in BiGG, VMH, KEGG or MetaCyc, so a group may be only a fragment of its pathway.

1. Alcohol dehydrogenase (ethanol, NADP) (ALCD2y), EC 1.1.1.1, 1.1.1.184, 1.1.1.2
   Ethanol + NADP+ <-> Acetaldehyde + H+ + NADPH  (cytosol)
   Genes: YP_002345744.1

2. Enolase (ENO), EC 4.2.1.11
   D-Glycerate 2-phosphate <-> H2O + Phosphoenolpyruvate  (cytosol)
   Genes: YP_002348268.1

3. Pyruvate kinase (PYK), EC 2.7.1.40
   ADP + H+ + Phosphoenolpyruvate -> ATP + Pyruvate  (cytosol)
   Genes: YP_002346612.1 or YP_002347046.1 or YP_002347359.1

4. Pyruvate dehydrogenase (PDH), EC 2.3.1.12
   CoA + NAD+ + Pyruvate -> Acetyl-CoA + CO2 + NADH  (cytosol)
   Genes: YP_002348309.1 and YP_002348310.1 and YP_002348311.1

5. Phosphoenolpyruvate synthase (PPS), EC 2.7.9.2
   ATP + H2O + Pyruvate -> AMP + 2 H+ + Phosphoenolpyruvate + Phosphate  (cytosol)
   Genes: YP_002347374.1

6. Hexokinase (D-glucose:ATP) (HEX1), EC 2.7.1.2
   ATP + D-Glucose -> ADP + D-Glucose 6-phosphate + H+  (cytosol)
   Genes: YP_002347234.1 or YP_002347581.1 or YP_002347901.1

7. Glucose-6-phosphate isomerase (PGI), EC 5.3.1.9
   D-Glucose 6-phosphate <-> D-Fructose 6-phosphate  (cytosol)
   Genes: YP_002348599.1

8. Fructose 6-phosphate aldolase (F6PA), EC 4.1.2
   D-Fructose 6-phosphate <-> Dihydroxyacetone + Glyceraldehyde 3-phosphate  (cytosol)
   Genes: YP_002347204.1

9. Fructose-bisphosphate aldolase (FBA), EC 4.1.2.13
   D-Fructose 1,6-bisphosphate <-> Dihydroxyacetone phosphate + Glyceraldehyde 3-phosphate  (cytosol)
   Genes: YP_002345485.1 or YP_002345968.1 or YP_002348831.1

10. Triose-phosphate isomerase (TPI), EC 5.3.1.1
   Dihydroxyacetone phosphate <-> Glyceraldehyde 3-phosphate  (cytosol)
   Genes: YP_002345179.1

11. Glyceraldehyde-3-phosphate dehydrogenase (GAPD), EC 1.2.1.59
   Glyceraldehyde 3-phosphate + NAD+ + Phosphate <-> 3-Phospho-D-glyceroyl phosphate + H+ + NADH  (cytosol)
   Genes: YP_002347132.1

12. Phosphoglycerate kinase (PGK), EC 2.7.2.3
   3-Phospho-D-glycerate + ATP <-> 3-Phospho-D-glyceroyl phosphate + ADP  (cytosol)
   Genes: YP_002345969.1

13. Phosphofructokinase (PFK), EC 2.7.1.11
   ATP + D-Fructose 6-phosphate -> ADP + D-Fructose 1,6-bisphosphate + H+  (cytosol)
   Genes: YP_002345172.1

14. Fructose-bisphosphatase (FBP), EC 3.1.3.11
   D-Fructose 1,6-bisphosphate + H2O -> D-Fructose 6-phosphate + Phosphate  (cytosol)
   Genes: YP_002348409.1

15. Phosphoglycerate mutase (PGM), EC 5.4.2.12
   D-Glycerate 2-phosphate <-> 3-Phospho-D-glycerate  (cytosol)
   Genes: YP_002345158.1 or YP_002345527.1 or YP_002346175.1 or YP_002347191.1

16. 1,4-alpha-glucan branching enzyme (glycogen -> bglycogen) (GLBRAN2), EC 2.4.1.18
   Glycogen -> Branching glycogen  (cytosol)
   Genes: YP_002348813.1

17. Glycogen phosphorylase (GLCP2), EC 2.4.1.1
   Branching glycogen + Phosphate -> D-Glucose 1-phosphate  (cytosol)
   Genes: YP_002348809.1

18. Glucose-1-phosphate adenylyltransferase (GLGC), EC 2.7.7.27
   ATP + D-Glucose 1-phosphate + H+ -> ADPglucose + Diphosphate  (cytosol)
   Genes: YP_002348811.1

19. Glycogen synthase (ADPGlc) (GLCS1), EC 2.4.1.21
   ADPglucose -> ADP + Glycogen + H+  (cytosol)
   Genes: YP_002348810.1

20. Glycogen phosphorylase (GLCP)
   Glycogen + Phosphate -> D-Glucose 1-phosphate  (cytosol)
   Genes: YP_002348809.1

21. Glycogen debranching enzyme (bglycogen -> glycogen) (GLDBRAN2), EC 2.4.1.18
   Branching glycogen -> Glycogen  (cytosol)
   Genes: YP_002348812.1

Genes: YP_002345744.1, YP_002348268.1, YP_002347204.1, YP_002345485.1, YP_002345968.1, YP_002348831.1, YP_002348409.1, YP_002347132.1, YP_002348813.1, YP_002348809.1, YP_002348810.1, YP_002348812.1, YP_002348811.1, YP_002347234.1, YP_002347581.1, YP_002347901.1, YP_002348309.1, YP_002348310.1, YP_002348311.1, YP_002345172.1, YP_002348599.1, YP_002345969.1, YP_002345158.1, YP_002345527.1, YP_002346175.1, YP_002347191.1, YP_002347374.1, YP_002346612.1, YP_002347046.1, YP_002347359.1, YP_002345179.1